Protein biosynthesis > ribosome biogenesis > rRNA biosynthesis > rRNA transcription > rDNA chromatin transcription factor (NCL)
Quercus lobata, MapMan bin assignment (PLAZA 5.0)

Identifier: 17.1.1.1.1
Parent bin: Protein biosynthesis > ribosome biogenesis > rRNA biosynthesis > rRNA transcription

Genes assigned to this bin (1):
- NUC-L1 (nucleolin like 1)
